Riboflavin biosynthesis in Reinekea blandensis MED297

Class: Cofactor biosynthesis. Proteins placed by automatic annotation (unreviewed entries).

Sub-pathway: 2-hydroxy-3-oxobutyl phosphate from D-ribulose 5-phosphate
Step 1 of 1: 3,4-dihydroxy-2-butanone-4-phosphate synthase (EC 4.1.99.12). Genes: ribB (MED297_09506, A4BKT7)
  D-ribulose 5-phosphate = (2S)-2-hydroxy-3-oxobutyl phosphate + formate + H(+) [RHEA:18457]

Sub-pathway: 5-amino-6-(D-ribitylamino)uracil from GTP
Step 1 of 4: GTP cyclohydrolase II (EC 3.5.4.25). Genes: ribA (MED297_05799, A4BD94)
  GTP + 4 H2O = 2,5-diamino-6-hydroxy-4-(5-phosphoribosylamino)-pyrimidine + formate + 2 phosphate + 3 H(+) [RHEA:23704]
Step 2 of 4: diaminohydroxyphosphoribosylaminopyrimidine deaminase (EC 3.5.4.26); 5-amino-6-(5-phosphoribosylamino)uracil reductase (EC 1.1.1.193). Genes: MED297_09501 (A4BKT6)
  2,5-diamino-6-hydroxy-4-(5-phosphoribosylamino)-pyrimidine + H2O + H(+) = 5-amino-6-(5-phospho-D-ribosylamino)uracil + NH4(+) [RHEA:21868]
  5-amino-6-(5-phospho-D-ribitylamino)uracil + NADP(+) = 5-amino-6-(5-phospho-D-ribosylamino)uracil + NADPH + H(+) [RHEA:17845]

Sub-pathway: riboflavin from 2-hydroxy-3-oxobutyl phosphate and 5-amino-6-(D-ribitylamino)uracil
Step 1 of 2: 6,7-dimethyl-8-ribityllumazine synthase (EC 2.5.1.78). Genes: ribH (MED297_09511, A4BKT8)
  (2S)-2-hydroxy-3-oxobutyl phosphate + 5-amino-6-(D-ribitylamino)uracil = 6,7-dimethyl-8-(1-D-ribityl)lumazine + phosphate + 2 H2O + H(+) [RHEA:26152]
